Pathway: Lysine biosynthesis - Marinobacterium rhizophilum
KEGG pathway mrz00300
Organism: Marinobacterium rhizophilum (Prokaryotes > Bacteria > other Gammaproteobacteria > Marinobacterium)
Projected from a reference pathway through KEGG orthologs, so not all of it need apply to this organism.
Only part of this genome's gene assignments is listed here.
Class: Metabolism > Amino acid metabolism

Lysine biosynthesis, succinyl-DAP pathway, aspartate => lysine (module M00016, complete in this genome)
(1) L-Aspartate => 4-Phospho-L-aspartate. ATP + L-Aspartate <=> ADP + 4-Phospho-L-aspartate (R00480, EC 2.7.2.4). Catalysed by aspartate kinase: KDW95_12890, KDW95_15045.
(2) 4-Phospho-L-aspartate => L-Aspartate 4-semialdehyde. L-Aspartate 4-semialdehyde + Orthophosphate + NADP+ <=> 4-Phospho-L-aspartate + NADPH + H+ (R02291, EC 1.2.1.11). Catalysed by aspartate-semialdehyde dehydrogenase: KDW95_06320, asd (KDW95_06325).
(3) L-Aspartate 4-semialdehyde => (2S,4S)-4-Hydroxy-2,3,4,5-tetrahydrodipicolinate. L-Aspartate 4-semialdehyde + Pyruvate <=> (2S,4S)-4-Hydroxy-2,3,4,5-tetrahydrodipicolinate + H2O (R10147, EC 4.3.3.7). Catalysed by 4-hydroxy-tetrahydrodipicolinate synthase: KDW95_08655.
(4) (2S,4S)-4-Hydroxy-2,3,4,5-tetrahydrodipicolinate => 2,3,4,5-Tetrahydrodipicolinate. 2,3,4,5-Tetrahydrodipicolinate + NAD+ + H2O <=> (2S,4S)-4-Hydroxy-2,3,4,5-tetrahydrodipicolinate + NADH + H+ (R04198, EC 1.17.1.8). Catalysed by 4-hydroxy-tetrahydrodipicolinate reductase: dapB (KDW95_13910). Alternatively: 2,3,4,5-Tetrahydrodipicolinate + NADP+ + H2O <=> (2S,4S)-4-Hydroxy-2,3,4,5-tetrahydrodipicolinate + NADPH + H+ (R04199, EC 1.17.1.8). Catalysed by 4-hydroxy-tetrahydrodipicolinate reductase: dapB.
(5) 2,3,4,5-Tetrahydrodipicolinate => N-Succinyl-2-L-amino-6-oxoheptanedioate. Succinyl-CoA + 2,3,4,5-Tetrahydrodipicolinate + H2O <=> CoA + N-Succinyl-2-L-amino-6-oxoheptanedioate (R04365, EC 2.3.1.117). Catalysed by 2,3,4,5-tetrahydropyridine-2,6-dicarboxylate N-succinyltransferase: dapD (KDW95_20435).
(6) N-Succinyl-2-L-amino-6-oxoheptanedioate <=> N-Succinyl-LL-2,6-diaminoheptanedioate. N-Succinyl-LL-2,6-diaminoheptanedioate + 2-Oxoglutarate <=> N-Succinyl-2-L-amino-6-oxoheptanedioate + L-Glutamate (R04475, EC 2.6.1.17). Catalysed by N-succinyldiaminopimelate aminotransferase: dapC (KDW95_20445).
(7) N-Succinyl-LL-2,6-diaminoheptanedioate => LL-2,6-Diaminoheptanedioate. N-Succinyl-LL-2,6-diaminoheptanedioate + H2O <=> Succinate + LL-2,6-Diaminoheptanedioate (R02734, EC 3.5.1.18). Catalysed by succinyl-diaminopimelate desuccinylase: dapE (KDW95_20430).
(8) LL-2,6-Diaminoheptanedioate <=> meso-2,6-Diaminoheptanedioate (R02735, EC 5.1.1.7). Catalysed by diaminopimelate epimerase: dapF (KDW95_14900).
(9) meso-2,6-Diaminoheptanedioate => L-Lysine. meso-2,6-Diaminoheptanedioate <=> L-Lysine + CO2 (R00451, EC 4.1.1.20). Catalysed by diaminopimelate decarboxylase: KDW95_16220.

Further reactions
* UDP-N-acetylmuramoyl-L-alanyl-gamma-D-glutamyl-meso-2,6-diaminopimelate => UDP-N-acetylmuramoyl-L-alanyl-D-glutamyl-6-carboxy-L-lysyl-D-alanyl-D-alanine. ATP + UDP-N-acetylmuramoyl-L-alanyl-gamma-D-glutamyl-meso-2,6-diaminopimelate + D-Alanyl-D-alanine <=> ADP + Orthophosphate + UDP-N-acetylmuramoyl-L-alanyl-D-glutamyl-6-carboxy-L-lysyl-D-alanyl-D-alanine (R04617, EC 6.3.2.10). Catalysed by UDP-N-acetylmuramoyl-tripeptide--D-alanyl-D-alanine ligase: KDW95_10875.
* L-Homoserine <=> L-Aspartate 4-semialdehyde. L-Homoserine + NAD+ <=> L-Aspartate 4-semialdehyde + NADH + H+ (R01773, EC 1.1.1.3). Catalysed by homoserine dehydrogenase: KDW95_13795.
* L-Homoserine <=> L-Aspartate 4-semialdehyde. L-Homoserine + NADP+ <=> L-Aspartate 4-semialdehyde + NADPH + H+ (R01775, EC 1.1.1.3). Catalysed by homoserine dehydrogenase: KDW95_13795.

Modules complete in this genome
* Lysine biosynthesis, succinyl-DAP pathway, aspartate => lysine (M00016)
